MapMan bin: Protein modification > phosphorylation > CMGC protein kinase superfamily > protein kinase (RCK)
Species: Lotus japonicus
Database: MapMan bin assignment (MapMan store resource 543)
Identifier: 18.4.3.7
Parent bin: Protein modification > phosphorylation > CMGC protein kinase superfamily

Genes assigned to this bin (3):
- lotjagi2g1v0342500
- lotjagi4g1v0145400
- lotjagi3g1v0088100
